Organism: Desulfovibrio piger. Proteins placed by automatic annotation (unreviewed entries).

Sub-pathway: malonyl-CoA from acetyl-CoA
Step 1 of 1: acetyl-CoA carboxytransferase (EC 2.1.3.15). Genes: DESPIGER_2177 (A0A1K1LH03)
  N(6)-carboxybiotinyl-L-lysyl-[protein] + acetyl-CoA = N(6)-biotinyl-L-lysyl-[protein] + malonyl-CoA [RHEA:54728]

Pathway: malonyl-CoA biosynthesis (lipid metabolism) in Desulfovibrio piger.
